Organism: Populus trichocarpa
Source: PlantRegMap
Method: promoter scan with the factor's binding motif, no further support

Genes with the motif in their promoter (361):
Potri.009G020200, Potri.014G054800, Potri.009G143500, Potri.001G001800, Potri.001G222800, Potri.019G101800, Potri.002G219600, Potri.002G072600, Potri.019G054800, Potri.T000100, Potri.011G079500, Potri.004G148900, Potri.016G006600, Potri.015G085700, Potri.017G153100, Potri.T016900, Potri.001G382400, Potri.019G000800, Potri.015G106600, Potri.001G430000, Potri.001G264900, Potri.008G131000, Potri.001G220800, Potri.015G098700, Potri.017G023600,
Potri.015G002000, Potri.002G134400, Potri.011G027000, Potri.012G014700, Potri.004G215700, Potri.012G123700, Potri.014G099100, Potri.006G231200, Potri.001G088700, Potri.014G150500, Potri.013G005300, Potri.012G008500, Potri.009G098600, Potri.002G234400, Potri.018G139600, Potri.006G042300, Potri.004G092300, Potri.006G254900, Potri.019G077600, Potri.001G217100, Potri.001G377300, Potri.001G025700, Potri.014G013400, Potri.006G007100, Potri.018G024000,
Potri.008G206000, Potri.003G182300, Potri.012G068900, Potri.003G208900, Potri.002G006000, Potri.015G063800, Potri.013G120900, Potri.012G044000, Potri.008G083500, Potri.005G098700, Potri.010G142600, Potri.010G070200, Potri.T129200, Potri.003G099500, Potri.006G168000, Potri.T066000, Potri.013G085800, Potri.018G016800, Potri.007G145700, Potri.017G029400, Potri.002G008600, Potri.009G006400, Potri.006G086800, Potri.006G105000, Potri.017G063200,
Potri.014G127800, Potri.001G459700, Potri.001G183100, Potri.012G005500, Potri.002G031400, Potri.002G154700, Potri.001G291200, Potri.013G021300, Potri.010G142900, Potri.001G329900, Potri.005G133800, Potri.001G097000, Potri.011G044500, Potri.001G223700, Potri.001G109800, Potri.008G176000, Potri.002G081400, Potri.010G034600, Potri.014G192500, Potri.010G082100, Potri.010G036300, Potri.010G092400, Potri.001G364300, Potri.008G197200, Potri.013G119000,
Potri.010G021500, Potri.011G122100, Potri.003G099800, Potri.005G172300, Potri.001G086300, Potri.018G119900, Potri.019G116500, Potri.013G053900, Potri.016G101500, Potri.001G223800, Potri.018G115800, Potri.018G107700, Potri.001G431600, Potri.T178900, Potri.018G012400, Potri.007G047500, Potri.012G104700, Potri.013G037100, Potri.005G130700, Potri.003G026700, Potri.007G050600, Potri.001G213900, Potri.017G139800, Potri.001G446400, Potri.015G000100,
Potri.019G126400, Potri.019G113900, Potri.009G050000, Potri.012G038300, Potri.001G395700, Potri.010G166100, Potri.009G001800, Potri.019G069400, Potri.016G004400, Potri.017G023800, Potri.013G120800, Potri.013G053800, Potri.012G083000, Potri.004G017100, Potri.006G009600, Potri.006G093600, Potri.001G427400, Potri.001G051800, Potri.010G089400, Potri.002G216600, Potri.006G080100, Potri.002G148400, Potri.003G155100, Potri.010G037000, Potri.006G038400,
Potri.010G041200, Potri.018G147300, Potri.016G077000, Potri.003G214900, Potri.019G129400, Potri.014G023300, Potri.013G065700, Potri.001G431500, Potri.002G027900, Potri.002G107900, Potri.007G012500, Potri.006G104900, Potri.001G419700, Potri.005G190300, Potri.008G043900, Potri.004G207800, Potri.006G199600, Potri.017G128800, Potri.007G027400, Potri.002G042200, Potri.017G069900, Potri.001G132000, Potri.015G026100, Potri.015G140100, Potri.005G178700,
Potri.002G168900, Potri.009G155200, Potri.003G057500, Potri.004G022400, Potri.T070000, Potri.012G119100, Potri.009G149000, Potri.015G110800, Potri.004G208100, Potri.012G010000, Potri.011G118200, Potri.010G019900, Potri.017G023700, Potri.010G002900, Potri.014G077300, Potri.004G064100, Potri.004G003800, Potri.013G105300, Potri.011G141500, Potri.013G109400, Potri.001G391400, Potri.002G004700, Potri.007G059200, Potri.006G270300, Potri.001G205400,
Potri.018G030800, Potri.001G114400, Potri.004G149600, Potri.002G130900, Potri.001G223600, Potri.010G252800, Potri.T119600, Potri.003G089100, Potri.015G002200, Potri.003G089900, Potri.017G058200, Potri.018G048100, Potri.T010600, Potri.018G134400, Potri.010G169500, Potri.012G108700, Potri.002G086900, Potri.018G024300, Potri.001G204900, Potri.006G185300, Potri.004G126100, Potri.007G094400, Potri.007G035000, Potri.007G062500, Potri.T123700,
Potri.001G464400, Potri.011G163200, Potri.006G239900, Potri.001G429200, Potri.019G130500, Potri.016G032400, Potri.019G098700, Potri.004G022100, Potri.008G056100, Potri.016G054800, Potri.016G139200, Potri.017G136400, Potri.013G152500, Potri.006G153200, Potri.006G219800, Potri.014G001400, Potri.001G014800, Potri.003G025100, Potri.007G011600, Potri.009G021600, Potri.004G000400, Potri.019G130600, Potri.010G021800, Potri.017G089500, Potri.017G130700,
Potri.005G078000, Potri.015G050000, Potri.007G144600, Potri.013G126700, Potri.011G002100, Potri.010G213600, Potri.019G090300, Potri.005G172500, Potri.001G025800, Potri.001G206400, Potri.019G031900, Potri.005G258400, Potri.011G041700, Potri.010G050300, Potri.010G193500, Potri.002G032100, Potri.001G332400, Potri.004G156800, Potri.002G149900, Potri.001G290700, Potri.003G055300, Potri.008G032900, Potri.017G016600, Potri.015G109100, Potri.006G190800,
Potri.019G098300, Potri.001G383400, Potri.014G066200, Potri.012G075600, Potri.001G143900, Potri.009G154800, Potri.018G065500, Potri.001G076300, Potri.001G433800, Potri.019G129300, Potri.002G073600, Potri.004G177100, Potri.002G037200, Potri.005G252900, Potri.011G075900, Potri.016G034300, Potri.T007300, Potri.002G006100, Potri.001G382000, Potri.014G155700, Potri.014G092800, Potri.001G224000, Potri.004G116800, Potri.001G013400, Potri.001G432400,
Potri.015G101800, Potri.T131800, Potri.016G113700, Potri.014G060000, Potri.T001200, Potri.002G035400, Potri.018G028800, Potri.008G029700, Potri.006G206400, Potri.007G127300, Potri.010G131100, Potri.017G106200, Potri.011G095600, Potri.T032600, Potri.009G028900, Potri.014G193800, Potri.001G270000, Potri.018G085600, Potri.004G108300, Potri.010G146400, Potri.019G126900, Potri.017G124900, Potri.001G383000, Potri.010G134000, Potri.002G097100,
Potri.017G113700, Potri.010G098900, Potri.013G087800, Potri.010G029600, Potri.013G122200, Potri.011G011300, Potri.010G028600, Potri.010G191300, Potri.013G100100, Potri.010G030100, Potri.005G156600, Potri.006G046300, Potri.018G058700, Potri.005G042800, Potri.006G205600, Potri.001G425800, Potri.004G173800, Potri.001G387300, Potri.004G040600, Potri.012G088900, Potri.013G085900, Potri.001G248900, Potri.T083000, Potri.011G046900, Potri.014G110700,
Potri.008G142700, Potri.001G346100, Potri.T154000, Potri.006G108900, Potri.008G106300, Potri.006G200600, Potri.003G144400, Potri.007G019800, Potri.014G110600, Potri.012G079400, Potri.001G070000

Regulon: Potri.006G230500 targets
